A KEGG organism pathway
Organism: Photobacterium damselae subsp. damselae (Prokaryotes > Bacteria > other Gammaproteobacteria > Photobacterium)
Projected from a reference pathway through KEGG orthologs, so not all of it need apply to this organism.

[Reactions]
  Benzoyl phosphate => Benzoate. Benzoyl phosphate + H2O <=> Benzoate + Orthophosphate (R01421, EC 3.6.1.7). Catalysed by acylphosphatase: CAY62_05710.
  Phenol => 4-Hydroxybenzoate. 4-Hydroxybenzoate <=> Phenol + CO2 (R01238, EC 4.1.1.61). Catalysed by flavin prenyltransferase: CAY62_01155.

This pathway is Aminobenzoate degradation - Photobacterium damselae subsp. damselae.
KEGG pathway pds00627
Class: Metabolism > Xenobiotics biodegradation and metabolism
